Organism: Ruegeria marina. Proteins placed by automatic annotation (unreviewed entries).

Sub-pathway: (S)-tetrahydrodipicolinate from L-aspartate
Step 1 of 4: aspartate kinase (EC 2.7.2.4). Genes: SAMN04488239_106177 (A0A1G6TT23)
  L-aspartate + ATP = 4-phospho-L-aspartate + ADP [RHEA:23776]
Step 2 of 4: aspartate-semialdehyde dehydrogenase (EC 1.2.1.11). Genes: asd (SAMN04488239_103332, A0A1G6P971)
  L-aspartate 4-semialdehyde + phosphate + NADP(+) = 4-phospho-L-aspartate + NADPH + H(+) [RHEA:24284]
Step 3 of 4: 4-hydroxy-tetrahydrodipicolinate synthase (EC 4.3.3.7). Genes: dapA (SAMN04488239_11455, A0A1G7ACT4)
  L-aspartate 4-semialdehyde + pyruvate = (2S,4S)-4-hydroxy-2,3,4,5-tetrahydrodipicolinate + H2O + H(+) [RHEA:34171]
Step 4 of 4: 4-hydroxy-tetrahydrodipicolinate reductase (EC 1.17.1.8). Genes: dapB (SAMN04488239_11322, A0A1G6ZKW3)
  (S)-2,3,4,5-tetrahydrodipicolinate + NADP(+) + H2O = (2S,4S)-4-hydroxy-2,3,4,5-tetrahydrodipicolinate + NADPH + H(+) [RHEA:35331]
  (S)-2,3,4,5-tetrahydrodipicolinate + NAD(+) + H2O = (2S,4S)-4-hydroxy-2,3,4,5-tetrahydrodipicolinate + NADH + H(+) [RHEA:35323]

Sub-pathway: LL-2,6-diaminopimelate from (S)-tetrahydrodipicolinate (succinylase route)
Step 1 of 3: 2,3,4,5-tetrahydropyridine-2,6-dicarboxylate N-succinyltransferase (EC 2.3.1.117). Genes: dapD (SAMN04488239_10375, A0A1G6NBS2)
  (S)-2,3,4,5-tetrahydrodipicolinate + succinyl-CoA + H2O = (S)-2-succinylamino-6-oxoheptanedioate + CoA [RHEA:17325]
Step 3 of 3: succinyl-diaminopimelate desuccinylase (EC 3.5.1.18). Genes: dapE (SAMN04488239_10369, A0A1G6N9F9)
  N-succinyl-(2S,6S)-2,6-diaminopimelate + H2O = (2S,6S)-2,6-diaminopimelate + succinate [RHEA:22608]

Sub-pathway: DL-2,6-diaminopimelate from LL-2,6-diaminopimelate
Step 1 of 1: diaminopimelate epimerase (EC 5.1.1.7). Genes: dapF (SAMN04488239_1178, A0A1G7BXF4)
  (2S,6S)-2,6-diaminopimelate = meso-2,6-diaminopimelate [RHEA:15393]

Sub-pathway: L-lysine from DL-2,6-diaminopimelate
Step 1 of 1: diaminopimelate decarboxylase (EC 4.1.1.20). Genes: lysA (SAMN04488239_103135, A0A1G6NI73)
  meso-2,6-diaminopimelate + H(+) = L-lysine + CO2 [RHEA:15101]

Pathway: L-lysine biosynthesis via DAP pathway (amino-acid biosynthesis) in Ruegeria marina.
